Pathway: Sulfur relay system - Dyadobacter pollutisoli
KEGG pathway dpf04122
Organism: Dyadobacter pollutisoli (Prokaryotes > Bacteria > Bacteroidota > Dyadobacter)
Genes are placed on KEGG's reference pathway by orthology. The organism may not use every step.
Class: Genetic Information Processing > Folding, sorting and degradation

[Interactions and regulation (reference wiring, genes placed by orthology)]
* ON006_00085 [iscS]/ON006_28745 [iscS] activates ON006_10695 [TST].
* ON006_20885 [moaD] binds ON006_16520 [moeZR].
* ON006_20885 [moaD] activates ON006_20880 [MOCS2B].
* ON006_00085 [iscS]/ON006_28745 [iscS] activates ON006_16520 [moeZR].

[Genes]
* ON006_00085: aminotransferase class V-fold PLP-dependent enzyme [K04487; EC 2.8.1.7]
* ON006_28745: cysteine desulfurase family protein [K04487; EC 2.8.1.7]
* ON006_10695: sulfurtransferase [K01011; EC 2.8.1.1, 2.8.1.2]
* mnmA (ON006_17620): tRNA 2-thiouridine(34) synthase MnmA [K00566; EC 2.8.1.13]
* ON006_20880: molybdenum cofactor biosynthesis protein MoaE [K03635; EC 2.8.1.12]
* moaA (ON006_20870): GTP 3',8-cyclase MoaA [K03639; EC 4.1.99.22]
* ON006_20885: MoaD/ThiS family protein [K03636]
* ON006_16520: HesA/MoeB/ThiF family protein [K21147; EC 2.7.7.80, 2.7.7.-, 2.8.1.11, 2.8.1.-]
* thiS (ON006_16495): sulfur carrier protein ThiS [K03154]
